Organism: Vaccinium macrocarpon
Source: MapMan bin assignment (PLAZA 5.0)

Genes assigned to this bin (1):
- vmacro10810

MapMan bin: Chromatin organisation > post-translational histone modification > histone arginine methylation > histone methylase (PRMT1)
Identifier: 12.3.4.1
Parent bin: Chromatin organisation > post-translational histone modification > histone arginine methylation
